# Protein biosynthesis > ribosome biogenesis > large ribosomal subunit (LSU) > LSU processome > pre-60S ribosomal subunit nuclear assembly > regulatory GTPase (NUG1/NSN1)

Organism: Salvia bowleyana
Source: MapMan bin assignment (PLAZA 5.0)

Genes assigned to this bin (2):
- SalBow7G4783
- SalBow2G1746

Identifier: 17.1.2.2.1.9
Parent bin: Protein biosynthesis > ribosome biogenesis > large ribosomal subunit (LSU) > LSU processome > pre-60S ribosomal subunit nuclear assembly
